Glycogen biosynthesis in Candolleomyces aberdarensis

Class: Glycan biosynthesis. Proteins placed by automatic annotation (unreviewed entries).

Member: glycogen(starch) synthase (EC 2.4.1.11). Genes: EST38_g3932 (A0A4Q2DPC5)
  [(1->4)-alpha-D-glucosyl](n) + UDP-alpha-D-glucose = [(1->4)-alpha-D-glucosyl](n+1) + UDP + H(+) [RHEA:18549]
Other members. Genes: EST38_g632 (A0A4Q2DZA0)
